# Phosphonate and phosphinate metabolism - Leisingera sp. NJS204
KEGG pathway lej00440
Organism: Leisingera sp. NJS204 (Prokaryotes > Bacteria > Alphaproteobacteria > Leisingera)
Projected from a reference pathway through KEGG orthologs, so not all of it need apply to this organism.
Class: Metabolism > Metabolism of other amino acids

[Reactions]
Phosphonoacetaldehyde => Phosphonoacetate. Phosphonoacetaldehyde + NAD+ + H2O <=> Phosphonoacetate + NADH + H+ (R04251, EC 1.2.1.-). Catalysed by phosphonoacetaldehyde dehydrogenase: phnY (ETW24_24065).
Methylphosphonate => alpha-D-Ribose 1-methylphosphonate 5-triphosphate. ATP + Methylphosphonate <=> alpha-D-Ribose 1-methylphosphonate 5-triphosphate + Adenine (R10185, EC 2.7.8.37). Catalysed by alpha-D-ribose 1-methylphosphonate 5-triphosphate synthase subunit PhnL: phnL (ETW24_16345); alpha-D-ribose 1-methylphosphonate 5-triphosphate synthase subunit PhnI: ETW24_16360; alpha-D-ribose 1-methylphosphonate 5-triphosphate synthase subunit PhnH: phnH (ETW24_16365); alpha-D-ribose 1-methylphosphonate 5-triphosphate synthase subunit PhnG: phnG (ETW24_16370).
alpha-D-Ribose 1-methylphosphonate 5-triphosphate => alpha-D-Ribose 1-methylphosphonate 5-phosphate. alpha-D-Ribose 1-methylphosphonate 5-triphosphate + H2O <=> alpha-D-Ribose 1-methylphosphonate 5-phosphate + Diphosphate (R10186, EC 3.6.1.63). Catalysed by alpha-D-ribose 1-methylphosphonate 5-triphosphate diphosphatase: ETW24_16330, ETW24_06065.
alpha-D-Ribose 1-methylphosphonate 5-phosphate => Methane + alpha-D-Ribose 1,2-cyclic phosphate 5-phosphate. alpha-D-Ribose 1-methylphosphonate 5-phosphate + S-Adenosyl-L-methionine + Reduced acceptor <=> alpha-D-Ribose 1,2-cyclic phosphate 5-phosphate + Methane + L-Methionine + 5'-Deoxyadenosine + Acceptor (R10204, EC 4.7.1.1). Catalysed by alpha-D-ribose 1-methylphosphonate 5-phosphate C-P lyase: ETW24_16355.
alpha-D-Ribose 1,2-cyclic phosphate 5-phosphate => D-Ribose 1,5-bisphosphate. alpha-D-Ribose 1,2-cyclic phosphate 5-phosphate + H2O <=> D-Ribose 1,5-bisphosphate (R10205, EC 3.1.4.55). Catalysed by phosphoribosyl 1,2-cyclic phosphate phosphodiesterase: ETW24_14200.
